Cell wall organisation > pectin > homogalacturonan > modification and degradation > pectin methylesterase
Aquilegia oxysepala, MapMan bin assignment (PLAZA 5.0)

Identifier: 21.3.1.2.1
Parent bin: Cell wall organisation > pectin > homogalacturonan > modification and degradation

Genes assigned to this bin (59):
Aqoxy3G02021, Aqoxy7G04182, Aqoxy2G02538, Aqoxy213s002, Aqoxy7G04183, Aqoxy2G01642, Aqoxy2G02895, Aqoxy5G02798, Aqoxy1G03670, Aqoxy5G00785, Aqoxy6G00852, Aqoxy7G00929, Aqoxy7G00709, Aqoxy7G03405, Aqoxy7G00604, Aqoxy7G04186, Aqoxy2G03060, Aqoxy4G00444, Aqoxy5G00190, Aqoxy4G00666, Aqoxy3G03480, Aqoxy7G00980, Aqoxy5G02200, Aqoxy7G00981, Aqoxy6G00853,
Aqoxy1G03693, Aqoxy7G04184, Aqoxy2G02632, Aqoxy7G04185, Aqoxy5G03638, Aqoxy2G02892, Aqoxy7G00761, Aqoxy6G01138, Aqoxy3G02173, Aqoxy6G01933, Aqoxy4G02251, Aqoxy2G02897, Aqoxy5G00786, Aqoxy2G02894, Aqoxy5G00138, Aqoxy2G03315, Aqoxy7G00711, Aqoxy7G04187, Aqoxy7G01389, Aqoxy7G02482, Aqoxy6G01934, Aqoxy2G02893, Aqoxy2G02896, Aqoxy7G00710, Aqoxy7G04188,
Aqoxy2G01626, Aqoxy7G00982, Aqoxy7G00087, Aqoxy5G04237, Aqoxy5G02795, Aqoxy2G02713, Aqoxy5G01486, Aqoxy5G02849, Aqoxy2G00649
